L-homocysteine biosynthesis in Desulfocicer vacuolatum DSM 3385

Class: Amino-acid biosynthesis. Proteins placed by automatic annotation (unreviewed entries).

Sub-pathway: L-homocysteine from S-adenosyl-L-homocysteine
Step 1 of 1: adenosylhomocysteinase (EC 3.13.2.1). Genes: ahcY (SAMN02746065_102180, A0A1W1ZBW6)
  S-adenosyl-L-homocysteine + H2O = L-homocysteine + adenosine [RHEA:21708]
